Glycerophospholipid metabolism in Providencia stuartii

Class: Membrane lipid metabolism. Proteins placed by automatic annotation (unreviewed entries).

Member: glycerol-3-phosphate dehydrogenase [NAD(P)(+)] (EC 1.1.1.94); glycerol-3-phosphate dehydrogenase (NAD(+)) (EC 1.1.1.8). Genes: gpsA (A3Q29_10800, A0A1S1HKM2)
  sn-glycerol 3-phosphate + NAD(+) = dihydroxyacetone phosphate + NADH + H(+) [RHEA:11092]
  sn-glycerol 3-phosphate + NADP(+) = dihydroxyacetone phosphate + NADPH + H(+) [RHEA:11096]
